S-adenosyl-L-methionine biosynthesis in Hydrogenophaga borbori

Class: Amino-acid biosynthesis. Proteins placed by automatic annotation (unreviewed entries).

Sub-pathway: S-adenosyl-L-methionine from L-methionine
Step 1 of 1: methionine adenosyltransferase (EC 2.5.1.6). Genes: metK (DY262_07960, A0A372ELT1)
  L-methionine + ATP + H2O = S-adenosyl-L-methionine + phosphate + diphosphate [RHEA:21080]
